Lelliottia_amnigena_S20_bc20_testmultiplegenomes (TheMEMOLab/SalmonMicrobialGenomeAtlas_SMGA): Transport (part 4 of 4)
Organism: Lelliottia amnigena
220 reactions and 720 genes.
The model file names no subsystems; reactions are grouped by the subsystem or pathway that their identifiers have in BiGG, VMH, KEGG or MetaCyc, so a group may be only a fragment of its pathway.

reaction | equation | compartment | EC | gene rule | PMID
NADP transhydrogenase periplasm | 2 H+ [extracellular space] + NADH [cytosol] + NADP+ [cytosol] → 2 H+ [cytosol] + NAD+ [cytosol] + NADPH [cytosol] | several | 1.6.1.1 | (Lelliottia_amnigena_S20_bc20__testmultiplegenomes.RAST.CDS.6666 or Lelliottia_amnigena_S20_bc20__testmultiplegenomes.RAST.CDS.6659 or Lelliottia_amnigena_S20_bc20__testmultiplegenomes.RAST.CDS.6661 or Lelliottia_amnigena_S20_bc20__testmultiplegenomes.RAST.CDS.6665 or Lelliottia_amnigena_S20_bc20__testmultiplegenomes.RAST.CDS.6664 or Lelliottia_amnigena_S20_bc20__testmultiplegenomes.RAST.CDS.6663 or Lelliottia_amnigena_S20_bc20__testmultiplegenomes.RAST.CDS.6662) or (Lelliottia_amnigena_S20_bc20__testmultiplegenomes.RAST.CDS.6657 or Lelliottia_amnigena_S20_bc20__testmultiplegenomes.RAST.CDS.6658 or Lelliottia_amnigena_S20_bc20__testmultiplegenomes.RAST.CDS.6656 or Lelliottia_amnigena_S20_bc20__testmultiplegenomes.RAST.CDS.6653 or Lelliottia_amnigena_S20_bc20__testmultiplegenomes.RAST.CDS.6655 or Lelliottia_amnigena_S20_bc20__testmultiplegenomes.RAST.CDS.6654) or (Lelliottia_amnigena_S20_bc20__testmultiplegenomes.RAST.CDS.6663 or Lelliottia_amnigena_S20_bc20__testmultiplegenomes.RAST.CDS.6662 or Lelliottia_amnigena_S20_bc20__testmultiplegenomes.RAST.CDS.6664 or Lelliottia_amnigena_S20_bc20__testmultiplegenomes.RAST.CDS.6666 or Lelliottia_amnigena_S20_bc20__testmultiplegenomes.RAST.CDS.6661 or Lelliottia_amnigena_S20_bc20__testmultiplegenomes.RAST.CDS.6665 or Lelliottia_amnigena_S20_bc20__testmultiplegenomes.RAST.CDS.6659) or Lelliottia_amnigena_S20_bc20__testmultiplegenomes.RAST.CDS.4096 | -
TRANS RXNBWI 115637cemaizeexpCYS | L-Cysteine [extracellular space] + H+ [extracellular space] ⇌ H+ [cytosol] + L-Cysteine [cytosol] | several | - | unknown gene | -
Biotin uptake | Biotin [extracellular space] + H+ [extracellular space] ⇌ H+ [cytosol] + Biotin [cytosol] | several | - | unknown gene | -
S adenosylmethionine permease SAM3 | S-Adenosyl-L-methionine [extracellular space] + H+ [extracellular space] ⇌ H+ [cytosol] + S-Adenosyl-L-methionine [cytosol] | several | - | unknown gene | -
NADH dehydrogenase ubiquinone 8 35 protons | 4.5 H+ [cytosol] + NADH [cytosol] + Ubiquinone-8 [cytosol] → 3.5 H+ [extracellular space] + NAD+ [cytosol] + Ubiquinol-8 [cytosol] | several | 1.6.5.3 | (Lelliottia_amnigena_S20_bc20__testmultiplegenomes.RAST.CDS.1178 or Lelliottia_amnigena_S20_bc20__testmultiplegenomes.RAST.CDS.1179 or Lelliottia_amnigena_S20_bc20__testmultiplegenomes.RAST.CDS.1181 or Lelliottia_amnigena_S20_bc20__testmultiplegenomes.RAST.CDS.1177 or Lelliottia_amnigena_S20_bc20__testmultiplegenomes.RAST.CDS.1180) and (Lelliottia_amnigena_S20_bc20__testmultiplegenomes.RAST.CDS.1182 or Lelliottia_amnigena_S20_bc20__testmultiplegenomes.RAST.CDS.1183) and Lelliottia_amnigena_S20_bc20__testmultiplegenomes.RAST.CDS.1191 and Lelliottia_amnigena_S20_bc20__testmultiplegenomes.RAST.CDS.1196 and Lelliottia_amnigena_S20_bc20__testmultiplegenomes.RAST.CDS.1192 and (Lelliottia_amnigena_S20_bc20__testmultiplegenomes.RAST.CDS.1188 or Lelliottia_amnigena_S20_bc20__testmultiplegenomes.RAST.CDS.1186 or Lelliottia_amnigena_S20_bc20__testmultiplegenomes.RAST.CDS.1187) and Lelliottia_amnigena_S20_bc20__testmultiplegenomes.RAST.CDS.1176 and Lelliottia_amnigena_S20_bc20__testmultiplegenomes.RAST.CDS.1195 and (Lelliottia_amnigena_S20_bc20__testmultiplegenomes.RAST.CDS.1185 or Lelliottia_amnigena_S20_bc20__testmultiplegenomes.RAST.CDS.1184) and (Lelliottia_amnigena_S20_bc20__testmultiplegenomes.RAST.CDS.1177 or Lelliottia_amnigena_S20_bc20__testmultiplegenomes.RAST.CDS.1180 or Lelliottia_amnigena_S20_bc20__testmultiplegenomes.RAST.CDS.1178 or Lelliottia_amnigena_S20_bc20__testmultiplegenomes.RAST.CDS.1181 or Lelliottia_amnigena_S20_bc20__testmultiplegenomes.RAST.CDS.1179) and (Lelliottia_amnigena_S20_bc20__testmultiplegenomes.RAST.CDS.1189 or Lelliottia_amnigena_S20_bc20__testmultiplegenomes.RAST.CDS.1190) and Lelliottia_amnigena_S20_bc20__testmultiplegenomes.RAST.CDS.1175 and (Lelliottia_amnigena_S20_bc20__testmultiplegenomes.RAST.CDS.1193 or Lelliottia_amnigena_S20_bc20__testmultiplegenomes.RAST.CDS.1194) | -
L asparate transport via proton symport 3 H | L-Aspartate [extracellular space] + 3 H+ [extracellular space] → 3 H+ [cytosol] + L-Aspartate [cytosol] | several | - | Lelliottia_amnigena_S20_bc20__testmultiplegenomes.RAST.CDS.1902 or Lelliottia_amnigena_S20_bc20__testmultiplegenomes.RAST.CDS.4902 | -
Octadecanoate transport via proton symport | H+ [extracellular space] + Octadecanoate (n-C18:0) [extracellular space] ⇌ H+ [cytosol] + Octadecanoate (n-C18:0) [cytosol] | several | - | Lelliottia_amnigena_S20_bc20__testmultiplegenomes.RAST.CDS.6097 or Lelliottia_amnigena_S20_bc20__testmultiplegenomes.RAST.CDS.6096 or Lelliottia_amnigena_S20_bc20__testmultiplegenomes.RAST.CDS.1080 or Lelliottia_amnigena_S20_bc20__testmultiplegenomes.RAST.CDS.6095 | -
Hexadecanoate transport via proton symport | H+ [extracellular space] + Hexadecanoate (n-C16:0) [extracellular space] ⇌ H+ [cytosol] + Hexadecanoate (n-C16:0) [cytosol] | several | - | Lelliottia_amnigena_S20_bc20__testmultiplegenomes.RAST.CDS.1080 or Lelliottia_amnigena_S20_bc20__testmultiplegenomes.RAST.CDS.6095 or Lelliottia_amnigena_S20_bc20__testmultiplegenomes.RAST.CDS.6097 or Lelliottia_amnigena_S20_bc20__testmultiplegenomes.RAST.CDS.6096 | -
Tetradecanoate transport via proton symport | H+ [extracellular space] + Tetradecanoate (n-C14:0) [extracellular space] ⇌ H+ [cytosol] + Tetradecanoate (n-C14:0) [cytosol] | several | - | Lelliottia_amnigena_S20_bc20__testmultiplegenomes.RAST.CDS.1080 or Lelliottia_amnigena_S20_bc20__testmultiplegenomes.RAST.CDS.6095 or Lelliottia_amnigena_S20_bc20__testmultiplegenomes.RAST.CDS.6097 or Lelliottia_amnigena_S20_bc20__testmultiplegenomes.RAST.CDS.6096 | -
Fucose 1 phosphate transport via phosphate antiport | 2 Phosphate [cytosol] + L-Fucose 1-phosphate [extracellular space] ⇌ 2 Phosphate [extracellular space] + L-Fucose 1-phosphate [cytosol] | several | - | Lelliottia_amnigena_S20_bc20__testmultiplegenomes.RAST.CDS.4333 | -
Lead Pb plus 2 ABC transporter | ATP [cytosol] + H2O [cytosol] + Pb [cytosol] → H+ [cytosol] + ADP [cytosol] + Phosphate [cytosol] + Pb [extracellular space] | several | - | Lelliottia_amnigena_S20_bc20__testmultiplegenomes.RAST.CDS.3793 or Lelliottia_amnigena_S20_bc20__testmultiplegenomes.RAST.CDS.67 or Lelliottia_amnigena_S20_bc20__testmultiplegenomes.RAST.CDS.3794 or Lelliottia_amnigena_S20_bc20__testmultiplegenomes.RAST.CDS.68 or Lelliottia_amnigena_S20_bc20__testmultiplegenomes.RAST.CDS.71 or Lelliottia_amnigena_S20_bc20__testmultiplegenomes.RAST.CDS.3792 or Lelliottia_amnigena_S20_bc20__testmultiplegenomes.RAST.CDS.70 or Lelliottia_amnigena_S20_bc20__testmultiplegenomes.RAST.CDS.69 or Lelliottia_amnigena_S20_bc20__testmultiplegenomes.RAST.CDS.3796 or Lelliottia_amnigena_S20_bc20__testmultiplegenomes.RAST.CDS.3795 | -
L cystine transport via ABC system | ATP [cytosol] + H2O [cytosol] + L Cystine [extracellular space] ⇌ H+ [cytosol] + ADP [cytosol] + Phosphate [cytosol] + L Cystine [cytosol] | several | 3.A.1.3.- | Lelliottia_amnigena_S20_bc20__testmultiplegenomes.RAST.CDS.1864 or (Lelliottia_amnigena_S20_bc20__testmultiplegenomes.RAST.CDS.1860 or Lelliottia_amnigena_S20_bc20__testmultiplegenomes.RAST.CDS.1859) or Lelliottia_amnigena_S20_bc20__testmultiplegenomes.RAST.CDS.1865 | -
Methane Transport | Methane [extracellular space] ⇌ Methane [cytosol] | several | - | unknown gene | -
Methanol diffusion | Methanol [extracellular space] ⇌ Methanol [cytosol] | several | - | unknown gene | -
phosphate ABC transporter permease protein | H+ [cytosol] + Diphosphate [cytosol] → H+ [extracellular space] + Diphosphate [extracellular space] | several | - | Lelliottia_amnigena_S20_bc20__testmultiplegenomes.RAST.CDS.3831 or Lelliottia_amnigena_S20_bc20__testmultiplegenomes.RAST.CDS.3833 or Lelliottia_amnigena_S20_bc20__testmultiplegenomes.RAST.CDS.3832 | -
Pyridoxal transport | Pyridoxal [extracellular space] ⇌ Pyridoxal [cytosol] | several | - | unknown gene | -
Gly Cys ABC transporters | ATP [cytosol] + H2O [cytosol] + glycys [extracellular space] → H+ [cytosol] + ADP [cytosol] + Phosphate [cytosol] + glycys [cytosol] | several | 3.A.1.5.- | Lelliottia_amnigena_S20_bc20__testmultiplegenomes.RAST.CDS.550 or Lelliottia_amnigena_S20_bc20__testmultiplegenomes.RAST.CDS.5774 or Lelliottia_amnigena_S20_bc20__testmultiplegenomes.RAST.CDS.551 | -
Gly Leu ABC transporters | ATP [cytosol] + H2O [cytosol] + Glycylleucine [extracellular space] → H+ [cytosol] + ADP [cytosol] + Phosphate [cytosol] + Glycylleucine [cytosol] | several | 3.A.1.5.- | Lelliottia_amnigena_S20_bc20__testmultiplegenomes.RAST.CDS.5774 | -
Gly Phe ABC transporters | ATP [cytosol] + H2O [cytosol] + Glycylphenylalanine [extracellular space] → H+ [cytosol] + ADP [cytosol] + Phosphate [cytosol] + Glycylphenylalanine [cytosol] | several | 3.A.1.5.- | Lelliottia_amnigena_S20_bc20__testmultiplegenomes.RAST.CDS.5774 | -
Gly Try ABC transporters | ATP [cytosol] + H2O [cytosol] + glytyr [extracellular space] → H+ [cytosol] + ADP [cytosol] + Phosphate [cytosol] + glytyr [cytosol] | several | 3.A.1.5.- | Lelliottia_amnigena_S20_bc20__testmultiplegenomes.RAST.CDS.5774 | -
phosphonate transporting ATPase | ATP [cytosol] + H2O [cytosol] + ppn [extracellular space] → H+ [cytosol] + ADP [cytosol] + Phosphate [cytosol] + ppn [cytosol] | several | 3.6.3.28, 7.3.2.2 | Lelliottia_amnigena_S20_bc20__testmultiplegenomes.RAST.CDS.4867 or Lelliottia_amnigena_S20_bc20__testmultiplegenomes.RAST.CDS.4866 or Lelliottia_amnigena_S20_bc20__testmultiplegenomes.RAST.CDS.4865 | -
Transport of 4 hydroxybenzoate | H+ [extracellular space] + 4-Hydroxybenzoate [cytosol] ⇌ H+ [cytosol] + 4-Hydroxybenzoate [extracellular space] | several | - | (Lelliottia_amnigena_S20_bc20__testmultiplegenomes.RAST.CDS.3420 or Lelliottia_amnigena_S20_bc20__testmultiplegenomes.RAST.CDS.3418 or Lelliottia_amnigena_S20_bc20__testmultiplegenomes.RAST.CDS.3419) or Lelliottia_amnigena_S20_bc20__testmultiplegenomes.RAST.CDS.3417 | -
ATP phosphohydrolase polar amino acid importing | ATP [cytosol] + H2O [cytosol] + L-Glutamate [extracellular space] → H+ [cytosol] + ADP [cytosol] + Phosphate [cytosol] + L-Glutamate [cytosol] | several | 3.6.3.21 | (Lelliottia_amnigena_S20_bc20__testmultiplegenomes.RAST.CDS.8127 or Lelliottia_amnigena_S20_bc20__testmultiplegenomes.RAST.CDS.8126) or Lelliottia_amnigena_S20_bc20__testmultiplegenomes.RAST.CDS.8123 or (Lelliottia_amnigena_S20_bc20__testmultiplegenomes.RAST.CDS.8124 or Lelliottia_amnigena_S20_bc20__testmultiplegenomes.RAST.CDS.8125) or (Lelliottia_amnigena_S20_bc20__testmultiplegenomes.RAST.CDS.8121 or Lelliottia_amnigena_S20_bc20__testmultiplegenomes.RAST.CDS.8122) | -
TRANS RXNBWI 115637cemaizeexpGLT | H+ [cytosol] + L-Glutamate [cytosol] → L-Glutamate [extracellular space] + H+ [extracellular space] | several | - | Lelliottia_amnigena_S20_bc20__testmultiplegenomes.RAST.CDS.4828 or Lelliottia_amnigena_S20_bc20__testmultiplegenomes.RAST.CDS.4828 | -
Na plus glutamate symport | L-Glutamate [extracellular space] + Sodium [extracellular space] ⇌ L-Glutamate [cytosol] + Sodium [cytosol] | several | - | Lelliottia_amnigena_S20_bc20__testmultiplegenomes.RAST.CDS.3842 | -
ATP phosphohydrolase polar amino acid importing | ATP [cytosol] + H2O [cytosol] + L-Lysine [extracellular space] → H+ [cytosol] + ADP [cytosol] + Phosphate [cytosol] + L-Lysine [cytosol] | several | 3.6.3.21 | Lelliottia_amnigena_S20_bc20__testmultiplegenomes.RAST.CDS.1123 or Lelliottia_amnigena_S20_bc20__testmultiplegenomes.RAST.CDS.1126 or (Lelliottia_amnigena_S20_bc20__testmultiplegenomes.RAST.CDS.1125 or Lelliottia_amnigena_S20_bc20__testmultiplegenomes.RAST.CDS.1124) or Lelliottia_amnigena_S20_bc20__testmultiplegenomes.RAST.CDS.1128 or Lelliottia_amnigena_S20_bc20__testmultiplegenomes.RAST.CDS.1127 | -
L lysine transport out via proton antiport reversible | H+ [extracellular space] + L-Lysine [cytosol] → H+ [cytosol] + L-Lysine [extracellular space] | several | - | Lelliottia_amnigena_S20_bc20__testmultiplegenomes.RAST.CDS.4897 | -
TRANS RXN 58cp | H+ [extracellular space] + L-Lysine [extracellular space] ⇌ H+ [cytosol] + L-Lysine [cytosol] | several | - | Lelliottia_amnigena_S20_bc20__testmultiplegenomes.RAST.CDS.1301 or Lelliottia_amnigena_S20_bc20__testmultiplegenomes.RAST.CDS.1302 | -
nonpolar amino acid transporting ATPase | ATP [cytosol] + H2O [cytosol] + L-Leucine [extracellular space] → H+ [cytosol] + ADP [cytosol] + Phosphate [cytosol] + L-Leucine [cytosol] | several | 3.6.3.22 | (Lelliottia_amnigena_S20_bc20__testmultiplegenomes.RAST.CDS.3765 or Lelliottia_amnigena_S20_bc20__testmultiplegenomes.RAST.CDS.3766) or (Lelliottia_amnigena_S20_bc20__testmultiplegenomes.RAST.CDS.3763 or Lelliottia_amnigena_S20_bc20__testmultiplegenomes.RAST.CDS.3764) or Lelliottia_amnigena_S20_bc20__testmultiplegenomes.RAST.CDS.3774 or (Lelliottia_amnigena_S20_bc20__testmultiplegenomes.RAST.CDS.6062 or Lelliottia_amnigena_S20_bc20__testmultiplegenomes.RAST.CDS.6078 or Lelliottia_amnigena_S20_bc20__testmultiplegenomes.RAST.CDS.6061 or Lelliottia_amnigena_S20_bc20__testmultiplegenomes.RAST.CDS.6043 or Lelliottia_amnigena_S20_bc20__testmultiplegenomes.RAST.CDS.6080 or Lelliottia_amnigena_S20_bc20__testmultiplegenomes.RAST.CDS.6042) or Lelliottia_amnigena_S20_bc20__testmultiplegenomes.RAST.CDS.3769 or (Lelliottia_amnigena_S20_bc20__testmultiplegenomes.RAST.CDS.3768 or Lelliottia_amnigena_S20_bc20__testmultiplegenomes.RAST.CDS.3767) or Lelliottia_amnigena_S20_bc20__testmultiplegenomes.RAST.CDS.3762 | -
L leucine transport in via proton antiport vacuolar | H+ [extracellular space] + L-Leucine [cytosol] ⇌ H+ [cytosol] + L-Leucine [extracellular space] | several | - | Lelliottia_amnigena_S20_bc20__testmultiplegenomes.RAST.CDS.4907 or Lelliottia_amnigena_S20_bc20__testmultiplegenomes.RAST.CDS.4908 | -
TRANS RXNBWI 115637cemaizeexpLEU | H+ [extracellular space] + L-Leucine [extracellular space] → H+ [cytosol] + L-Leucine [cytosol] | several | - | unknown gene | -
nonpolar amino acid transporting ATPase | ATP [cytosol] + H2O [cytosol] + L-Proline [extracellular space] → H+ [cytosol] + ADP [cytosol] + Phosphate [cytosol] + L-Proline [cytosol] | several | 3.6.3.22 | (Lelliottia_amnigena_S20_bc20__testmultiplegenomes.RAST.CDS.2458 or Lelliottia_amnigena_S20_bc20__testmultiplegenomes.RAST.CDS.2457) or (Lelliottia_amnigena_S20_bc20__testmultiplegenomes.RAST.CDS.2461 or Lelliottia_amnigena_S20_bc20__testmultiplegenomes.RAST.CDS.2460 or Lelliottia_amnigena_S20_bc20__testmultiplegenomes.RAST.CDS.2459) or (Lelliottia_amnigena_S20_bc20__testmultiplegenomes.RAST.CDS.2463 or Lelliottia_amnigena_S20_bc20__testmultiplegenomes.RAST.CDS.2464) | -
Na plus Proline L symporter | Sodium [extracellular space] + L-Proline [extracellular space] ⇌ L-Proline [cytosol] + Sodium [cytosol] | several | - | Lelliottia_amnigena_S20_bc20__testmultiplegenomes.RAST.CDS.7419 or Lelliottia_amnigena_S20_bc20__testmultiplegenomes.RAST.CDS.7418 or Lelliottia_amnigena_S20_bc20__testmultiplegenomes.RAST.CDS.7417 | -
TRANS RXNBWI 115637cemaizeexpPRO | H+ [cytosol] + L-Proline [cytosol] → H+ [extracellular space] + L-Proline [extracellular space] | several | - | (Lelliottia_amnigena_S20_bc20__testmultiplegenomes.RAST.CDS.4883 or Lelliottia_amnigena_S20_bc20__testmultiplegenomes.RAST.CDS.5311 or Lelliottia_amnigena_S20_bc20__testmultiplegenomes.RAST.CDS.4882 or Lelliottia_amnigena_S20_bc20__testmultiplegenomes.RAST.CDS.4884 or Lelliottia_amnigena_S20_bc20__testmultiplegenomes.RAST.CDS.5310) or (Lelliottia_amnigena_S20_bc20__testmultiplegenomes.RAST.CDS.298 or Lelliottia_amnigena_S20_bc20__testmultiplegenomes.RAST.CDS.297) | -
L proline transport via diffusion extracellular to periplasm | L-Proline [cytosol] → L-Proline [extracellular space] | several | - | Lelliottia_amnigena_S20_bc20__testmultiplegenomes.RAST.CDS.4882 or Lelliottia_amnigena_S20_bc20__testmultiplegenomes.RAST.CDS.4884 or Lelliottia_amnigena_S20_bc20__testmultiplegenomes.RAST.CDS.5310 or Lelliottia_amnigena_S20_bc20__testmultiplegenomes.RAST.CDS.5311 or Lelliottia_amnigena_S20_bc20__testmultiplegenomes.RAST.CDS.4883 | -
RXNBWI 115367ce | ATP [cytosol] + H2O [cytosol] + Co2+ [extracellular space] → H+ [cytosol] + ADP [cytosol] + Phosphate [cytosol] + Co2+ [cytosol] | several | - | (Lelliottia_amnigena_S20_bc20__testmultiplegenomes.RAST.CDS.2602 or Lelliottia_amnigena_S20_bc20__testmultiplegenomes.RAST.CDS.2601 or Lelliottia_amnigena_S20_bc20__testmultiplegenomes.RAST.CDS.2600 or Lelliottia_amnigena_S20_bc20__testmultiplegenomes.RAST.CDS.2599) or (Lelliottia_amnigena_S20_bc20__testmultiplegenomes.RAST.CDS.2604 or Lelliottia_amnigena_S20_bc20__testmultiplegenomes.RAST.CDS.2603 or Lelliottia_amnigena_S20_bc20__testmultiplegenomes.RAST.CDS.2605) or (Lelliottia_amnigena_S20_bc20__testmultiplegenomes.RAST.CDS.2598 or Lelliottia_amnigena_S20_bc20__testmultiplegenomes.RAST.CDS.2597 or Lelliottia_amnigena_S20_bc20__testmultiplegenomes.RAST.CDS.2596) | -
cobalt Co plus 2 transport via diffusion extracellular to periplasm | Co2+ [cytosol] ⇌ Co2+ [extracellular space] | several | - | Lelliottia_amnigena_S20_bc20__testmultiplegenomes.RAST.CDS.4009 | -
nonpolar amino acid transporting ATPase | ATP [cytosol] + H2O [cytosol] + L-Valine [extracellular space] → H+ [cytosol] + ADP [cytosol] + Phosphate [cytosol] + L-Valine [cytosol] | several | 3.6.3.22 | (Lelliottia_amnigena_S20_bc20__testmultiplegenomes.RAST.CDS.3765 or Lelliottia_amnigena_S20_bc20__testmultiplegenomes.RAST.CDS.3766) or (Lelliottia_amnigena_S20_bc20__testmultiplegenomes.RAST.CDS.3763 or Lelliottia_amnigena_S20_bc20__testmultiplegenomes.RAST.CDS.3764) or Lelliottia_amnigena_S20_bc20__testmultiplegenomes.RAST.CDS.3774 or (Lelliottia_amnigena_S20_bc20__testmultiplegenomes.RAST.CDS.3768 or Lelliottia_amnigena_S20_bc20__testmultiplegenomes.RAST.CDS.3767) or (Lelliottia_amnigena_S20_bc20__testmultiplegenomes.RAST.CDS.6078 or Lelliottia_amnigena_S20_bc20__testmultiplegenomes.RAST.CDS.6062 or Lelliottia_amnigena_S20_bc20__testmultiplegenomes.RAST.CDS.6061 or Lelliottia_amnigena_S20_bc20__testmultiplegenomes.RAST.CDS.6043 or Lelliottia_amnigena_S20_bc20__testmultiplegenomes.RAST.CDS.6080 or Lelliottia_amnigena_S20_bc20__testmultiplegenomes.RAST.CDS.6042) or Lelliottia_amnigena_S20_bc20__testmultiplegenomes.RAST.CDS.3762 | -
L valine proton antiport | H+ [extracellular space] + L-Valine [cytosol] ⇌ H+ [cytosol] + L-Valine [extracellular space] | several | - | Lelliottia_amnigena_S20_bc20__testmultiplegenomes.RAST.CDS.4907 or Lelliottia_amnigena_S20_bc20__testmultiplegenomes.RAST.CDS.4908 | -
TRANS RXNBWI 115637cemaizeexpVAL | H+ [extracellular space] + L-Valine [extracellular space] → H+ [cytosol] + L-Valine [cytosol] | several | - | unknown gene | -
spermidine transport via ABC system | ATP [cytosol] + H2O [cytosol] + Spermidine [extracellular space] → H+ [cytosol] + ADP [cytosol] + Phosphate [cytosol] + Spermidine [cytosol] | several | 3.6.3.31 | ((Lelliottia_amnigena_S20_bc20__testmultiplegenomes.RAST.CDS.7736 or Lelliottia_amnigena_S20_bc20__testmultiplegenomes.RAST.CDS.7737) and Lelliottia_amnigena_S20_bc20__testmultiplegenomes.RAST.CDS.7733 and (Lelliottia_amnigena_S20_bc20__testmultiplegenomes.RAST.CDS.7734 or Lelliottia_amnigena_S20_bc20__testmultiplegenomes.RAST.CDS.7735)) or (Lelliottia_amnigena_S20_bc20__testmultiplegenomes.RAST.CDS.7207 or Lelliottia_amnigena_S20_bc20__testmultiplegenomes.RAST.CDS.7206) or (Lelliottia_amnigena_S20_bc20__testmultiplegenomes.RAST.CDS.7208 or Lelliottia_amnigena_S20_bc20__testmultiplegenomes.RAST.CDS.7209) or (Lelliottia_amnigena_S20_bc20__testmultiplegenomes.RAST.CDS.7203 or Lelliottia_amnigena_S20_bc20__testmultiplegenomes.RAST.CDS.7201 or Lelliottia_amnigena_S20_bc20__testmultiplegenomes.RAST.CDS.7202) or (Lelliottia_amnigena_S20_bc20__testmultiplegenomes.RAST.CDS.7205 or Lelliottia_amnigena_S20_bc20__testmultiplegenomes.RAST.CDS.7204) | -
spermidine transport in via proton antiport | H+ [extracellular space] + Spermidine [cytosol] ⇌ H+ [cytosol] + Spermidine [extracellular space] | several | - | Lelliottia_amnigena_S20_bc20__testmultiplegenomes.RAST.CDS.6437 or Lelliottia_amnigena_S20_bc20__testmultiplegenomes.RAST.CDS.6436 | -
nonpolar amino acid transporting ATPase | ATP [cytosol] + H2O [cytosol] + L-Isoleucine [extracellular space] → H+ [cytosol] + ADP [cytosol] + Phosphate [cytosol] + L-Isoleucine [cytosol] | several | 3.6.3.22 | (Lelliottia_amnigena_S20_bc20__testmultiplegenomes.RAST.CDS.3765 or Lelliottia_amnigena_S20_bc20__testmultiplegenomes.RAST.CDS.3766) or (Lelliottia_amnigena_S20_bc20__testmultiplegenomes.RAST.CDS.3763 or Lelliottia_amnigena_S20_bc20__testmultiplegenomes.RAST.CDS.3764) or Lelliottia_amnigena_S20_bc20__testmultiplegenomes.RAST.CDS.3774 or (Lelliottia_amnigena_S20_bc20__testmultiplegenomes.RAST.CDS.3767 or Lelliottia_amnigena_S20_bc20__testmultiplegenomes.RAST.CDS.3768) or (Lelliottia_amnigena_S20_bc20__testmultiplegenomes.RAST.CDS.6080 or Lelliottia_amnigena_S20_bc20__testmultiplegenomes.RAST.CDS.6043 or Lelliottia_amnigena_S20_bc20__testmultiplegenomes.RAST.CDS.6042 or Lelliottia_amnigena_S20_bc20__testmultiplegenomes.RAST.CDS.6078 or Lelliottia_amnigena_S20_bc20__testmultiplegenomes.RAST.CDS.6062 or Lelliottia_amnigena_S20_bc20__testmultiplegenomes.RAST.CDS.6061) or Lelliottia_amnigena_S20_bc20__testmultiplegenomes.RAST.CDS.3762 | -
L isoleucine transport in via proton antiport vacuolar | H+ [extracellular space] + L-Isoleucine [cytosol] ⇌ H+ [cytosol] + L-Isoleucine [extracellular space] | several | - | Lelliottia_amnigena_S20_bc20__testmultiplegenomes.RAST.CDS.4907 or Lelliottia_amnigena_S20_bc20__testmultiplegenomes.RAST.CDS.4908 | -
TRANS RXNBWI 115637cemaizeexpILE | H+ [extracellular space] + L-Isoleucine [extracellular space] → H+ [cytosol] + L-Isoleucine [cytosol] | several | - | unknown gene | -
nonpolar amino acid transporting ATPase | ATP [cytosol] + H2O [cytosol] + L-Methionine [extracellular space] → H+ [cytosol] + ADP [cytosol] + Phosphate [cytosol] + L-Methionine [cytosol] | several | 3.6.3.22 | ((Lelliottia_amnigena_S20_bc20__testmultiplegenomes.RAST.CDS.6869 or Lelliottia_amnigena_S20_bc20__testmultiplegenomes.RAST.CDS.6870 or Lelliottia_amnigena_S20_bc20__testmultiplegenomes.RAST.CDS.458 or Lelliottia_amnigena_S20_bc20__testmultiplegenomes.RAST.CDS.457 or Lelliottia_amnigena_S20_bc20__testmultiplegenomes.RAST.CDS.40) and (Lelliottia_amnigena_S20_bc20__testmultiplegenomes.RAST.CDS.461 or Lelliottia_amnigena_S20_bc20__testmultiplegenomes.RAST.CDS.6868 or Lelliottia_amnigena_S20_bc20__testmultiplegenomes.RAST.CDS.459 or Lelliottia_amnigena_S20_bc20__testmultiplegenomes.RAST.CDS.6867 or Lelliottia_amnigena_S20_bc20__testmultiplegenomes.RAST.CDS.460 or Lelliottia_amnigena_S20_bc20__testmultiplegenomes.RAST.CDS.43 or Lelliottia_amnigena_S20_bc20__testmultiplegenomes.RAST.CDS.44)) or (Lelliottia_amnigena_S20_bc20__testmultiplegenomes.RAST.CDS.42 or Lelliottia_amnigena_S20_bc20__testmultiplegenomes.RAST.CDS.6871 or Lelliottia_amnigena_S20_bc20__testmultiplegenomes.RAST.CDS.6872 or Lelliottia_amnigena_S20_bc20__testmultiplegenomes.RAST.CDS.6873 or Lelliottia_amnigena_S20_bc20__testmultiplegenomes.RAST.CDS.41 or Lelliottia_amnigena_S20_bc20__testmultiplegenomes.RAST.CDS.456 or Lelliottia_amnigena_S20_bc20__testmultiplegenomes.RAST.CDS.455) | -
L methionine transport out via proton antiport | H+ [extracellular space] + L-Methionine [cytosol] ⇌ H+ [cytosol] + L-Methionine [extracellular space] | several | - | Lelliottia_amnigena_S20_bc20__testmultiplegenomes.RAST.CDS.4907 or Lelliottia_amnigena_S20_bc20__testmultiplegenomes.RAST.CDS.4908 | -
TRANS RXNBWI 115637cemaizeexpMET | H+ [extracellular space] + L-Methionine [extracellular space] → H+ [cytosol] + L-Methionine [cytosol] | several | - | unknown gene | -
Pantothenate reversible transport via proton symport | H+ [cytosol] + pnto_R [cytosol] → H+ [extracellular space] + pnto_R [extracellular space] | several | - | unknown gene | -
TRANS RXN 117cp | Sodium [extracellular space] + pnto_R [extracellular space] ⇌ pnto_R [cytosol] + Sodium [cytosol] | several | - | Lelliottia_amnigena_S20_bc20__testmultiplegenomes.RAST.CDS.3456 or Lelliottia_amnigena_S20_bc20__testmultiplegenomes.RAST.CDS.3455 | -
Copper transporting ATPase | ATP [cytosol] + H2O [cytosol] + Copper [cytosol] → H+ [cytosol] + ADP [cytosol] + Phosphate [cytosol] + Copper [extracellular space] | several | 3.6.3.-, 3.6.3.4, 3.A.3.-.- | Lelliottia_amnigena_S20_bc20__testmultiplegenomes.RAST.CDS.69 or Lelliottia_amnigena_S20_bc20__testmultiplegenomes.RAST.CDS.70 or Lelliottia_amnigena_S20_bc20__testmultiplegenomes.RAST.CDS.3796 or Lelliottia_amnigena_S20_bc20__testmultiplegenomes.RAST.CDS.3795 or Lelliottia_amnigena_S20_bc20__testmultiplegenomes.RAST.CDS.3792 or Lelliottia_amnigena_S20_bc20__testmultiplegenomes.RAST.CDS.71 or Lelliottia_amnigena_S20_bc20__testmultiplegenomes.RAST.CDS.68 or Lelliottia_amnigena_S20_bc20__testmultiplegenomes.RAST.CDS.67 or Lelliottia_amnigena_S20_bc20__testmultiplegenomes.RAST.CDS.3794 or Lelliottia_amnigena_S20_bc20__testmultiplegenomes.RAST.CDS.3793 | -
Copper transport via ABC system | ATP [cytosol] + H2O [cytosol] + Copper [extracellular space] → H+ [cytosol] + ADP [cytosol] + Phosphate [cytosol] + Copper [cytosol] | several | - | Lelliottia_amnigena_S20_bc20__testmultiplegenomes.RAST.CDS.67 or Lelliottia_amnigena_S20_bc20__testmultiplegenomes.RAST.CDS.3794 or Lelliottia_amnigena_S20_bc20__testmultiplegenomes.RAST.CDS.3793 or Lelliottia_amnigena_S20_bc20__testmultiplegenomes.RAST.CDS.68 or Lelliottia_amnigena_S20_bc20__testmultiplegenomes.RAST.CDS.3792 or Lelliottia_amnigena_S20_bc20__testmultiplegenomes.RAST.CDS.71 or Lelliottia_amnigena_S20_bc20__testmultiplegenomes.RAST.CDS.69 or Lelliottia_amnigena_S20_bc20__testmultiplegenomes.RAST.CDS.70 or Lelliottia_amnigena_S20_bc20__testmultiplegenomes.RAST.CDS.3796 or Lelliottia_amnigena_S20_bc20__testmultiplegenomes.RAST.CDS.3795 | -
TRANS RXN 141ce | Magnesium [cytosol] ⇌ Magnesium [extracellular space] | several | 1.A.35.-.- | Lelliottia_amnigena_S20_bc20__testmultiplegenomes.RAST.CDS.4009 | -
Mg2 plus importing ATPase | ATP [cytosol] + H2O [cytosol] + Magnesium [extracellular space] → H+ [cytosol] + ADP [cytosol] + Phosphate [cytosol] + Magnesium [cytosol] | several | 3.6.3.2, 7.2.2.m | unknown gene | -
Transport of succinate extracellular | H+ [extracellular space] + Succinate [extracellular space] ⇌ H+ [cytosol] + Succinate [cytosol] | several | 2.A.56.-.- | (Lelliottia_amnigena_S20_bc20__testmultiplegenomes.RAST.CDS.3873 or Lelliottia_amnigena_S20_bc20__testmultiplegenomes.RAST.CDS.3874) or Lelliottia_amnigena_S20_bc20__testmultiplegenomes.RAST.CDS.5304 or (Lelliottia_amnigena_S20_bc20__testmultiplegenomes.RAST.CDS.8188 or Lelliottia_amnigena_S20_bc20__testmultiplegenomes.RAST.CDS.8189) or Lelliottia_amnigena_S20_bc20__testmultiplegenomes.RAST.CDS.1902 or Lelliottia_amnigena_S20_bc20__testmultiplegenomes.RAST.CDS.3799 or Lelliottia_amnigena_S20_bc20__testmultiplegenomes.RAST.CDS.4902 | -
TRANS RXN0 201cp | Citrate [extracellular space] + Succinate [cytosol] ⇌ Succinate [extracellular space] + Citrate [cytosol] | several | - | Lelliottia_amnigena_S20_bc20__testmultiplegenomes.RAST.CDS.1771 or Lelliottia_amnigena_S20_bc20__testmultiplegenomes.RAST.CDS.1772 or Lelliottia_amnigena_S20_bc20__testmultiplegenomes.RAST.CDS.1770 | -
Succintate transport via proton symport 3 H | 3 H+ [extracellular space] + Succinate [extracellular space] → 3 H+ [cytosol] + Succinate [cytosol] | several | - | Lelliottia_amnigena_S20_bc20__testmultiplegenomes.RAST.CDS.1902 or Lelliottia_amnigena_S20_bc20__testmultiplegenomes.RAST.CDS.4902 | -